One subsystem of 1776385.3 (emmamglass/ProbioticsAndWomensHealth), a genome-scale metabolic model of Clostridium massiliodielmoense: 11 reactions and 10 genes.
The model file names no subsystems; reactions are grouped by the subsystem or pathway that their identifiers have in BiGG, VMH, KEGG or MetaCyc, so a group may be only a fragment of its pathway.
Identifiers like cno:NT01CX_0736 are KEGG genes, often of other species, which seem to stand in for this genome's matching genes.

- 2-C-methyl-D-erythritol2-4-cyclodiphosphate + CMP -> 2-phospho-4--cytidine5-diphospho-2-C-methyl-D-erythritol in the cytosol. 2-C-methyl-D-erythritol 2,4-cyclodiphosphate synthase (EC 4.6.1.12), encoded by cno:NT01CX_0736.
- 4--cytidine5-diphospho-2-C-methyl-D-erythritol + ATP <-> ADP + H+ + 2-phospho-4--cytidine5-diphospho-2-C-methyl-D-erythritol in the cytosol. Cdp-Me Kinase (EC 2.7.1.148), encoded by cno:NT01CX_0566.
- 2-C-methyl-D-erythritol4-phosphate + NADP <-> 1-deoxy-D-xylulose5-phosphate + NADPH + H+ in the cytosol. 1-Deoxy-D-xylulose-5-phosphate isomeroreductase (EC 1.1.1.267), encoded by cno:NT01CX_2143.
- 2 H+ + 2-C-methyl-D-erythritol2-4-cyclodiphosphate + 2 Reducedferredoxin <-> H2O + 1-Hydroxy-2-methyl-2-butenyl 4-diphosphate + 2 Oxidizedferredoxin in the cytosol. (E)-4-hydroxy-3-methylbut-2-en-1-yl-diphosphate:oxidized ferredoxin (EC 1.17.7.1), encoded by cno:NT01CX_2141.
- 1-Hydroxy-2-methyl-2-butenyl 4-diphosphate + NADH + H+ -> DMAPP + H2O + NAD in the cytosol. (E)-4-hydroxy-3-methylbut-2-en-1-yl diphosphate reductase (EC 1.17.1.2), encoded by piv:NCTC13079_00754 or ccoh:SAMEA4530647_1133.
- Isopentenyldiphosphate + DMAPP -> PPi + H+ + Geranyldiphosphate in the cytosol. (2E,6E)-farnesyl diphosphate synthetase (EC 2.5.1.1), encoded by cno:NT01CX_1982.
- Geranyldiphosphate + Isopentenyldiphosphate -> Farnesyldiphosphate + PPi + H+ in the cytosol. (2E,6E)-farnesyl diphosphate synthase (EC 2.5.1.10), encoded by cno:NT01CX_1982.
- Isopentenyldiphosphate + Farnesyldiphosphate -> Geranylgeranyl diphosphate + PPi + H+ in the cytosol. Trans,Trans-Farnesyl-Diphosphate:Isopentenyl-Diphosphate Farnesyltranstransferase (EC 2.5.1.29), encoded by cno:NT01CX_1982.
- 4 Isopentenyldiphosphate + Farnesyldiphosphate -> all-trans-Heptaprenyl diphosphate + 4 PPi + 4 H+ in the cytosol. Heppp Synthase (EC 2.5.1.30), encoded by sth:STH903 or cno:NT01CX_0720.
- NADPH + H+ + 1-Hydroxy-2-methyl-2-butenyl 4-diphosphate -> H2O + NADP + Isopentenyldiphosphate in the cytosol. (E)-4-hydroxy-3-methylbut-2-en-1-yl diphosphate reductase (EC 1.17.1.2), encoded by piv:NCTC13079_00754 or ccoh:SAMEA4530647_1133.
- 7 Isopentenyldiphosphate + trans,trans,cis-Geranylgeranyl diphosphate -> Bactoprenyl diphosphate + 7 PPi + 7 H+ in the cytosol. Di-Trans,Poly-Cis-Decaprenyl-Diphosphate:Isopentenyl-Diphosphate (EC 2.5.1.31), encoded by cno:NT01CX_2145.

Subsystem: Terpenoid backbone biosynthesis